Pathway: Cyanoamino acid metabolism - Glutamicibacter mysorens
KEGG pathway gmy00460
Organism: Glutamicibacter mysorens (Prokaryotes > Bacteria > Actinomycetota > Glutamicibacter)
Derived from the reference map by orthology, which does not show that the pathway is active here.
Class: Metabolism > Metabolism of other amino acids

[Reactions]
- 3-Cyano-L-alanine => gamma-Glutamyl-beta-cyanoalanine. 3-Cyano-L-alanine + L-Glutamate <=> gamma-Glutamyl-beta-cyanoalanine + H2O (R03970, EC 2.3.2.2). Catalysed by gamma-glutamyltranspeptidase / glutathione hydrolase: ggt (XH9_07275).
- 3-Aminopropiononitrile => gamma-Glutamyl-beta-aminopropiononitrile. 3-Aminopropiononitrile + L-Glutamate <=> gamma-Glutamyl-beta-aminopropiononitrile + H2O (R03971, EC 2.3.2.2). Catalysed by gamma-glutamyltranspeptidase / glutathione hydrolase: ggt.
- Dhurrin => (S)-4-Hydroxymandelonitrile. Dhurrin + H2O <=> (S)-4-Hydroxymandelonitrile + beta-D-Glucose (R10035, EC 3.2.1.21). Catalysed by beta-glucosidase: XH9_06340.
- Glycine <=> L-Serine. 5,10-Methylenetetrahydrofolate + Glycine + H2O <=> Tetrahydrofolate + L-Serine (R00945, EC 2.1.2.1). Catalysed by glycine hydroxymethyltransferase: XH9_12060, XH9_12575.
- Prunasin => Mandelonitrile. Prunasin + H2O <=> Mandelonitrile + D-Glucose (R02558, EC 3.2.1.21). Catalysed by beta-glucosidase: XH9_06340.
- Amygdalin => Prunasin. Prunasin + D-Glucose <=> Amygdalin + H2O (R02985, EC 3.2.1.21). Catalysed by beta-glucosidase: XH9_06340.
- Lotaustralin => (2R)-2-Hydroxy-2-methylbutanenitrile. Lotaustralin + H2O <=> (2R)-2-Hydroxy-2-methylbutanenitrile + beta-D-Glucose (R10039, EC 3.2.1.21). Catalysed by beta-glucosidase: XH9_06340.
- Linamarin => Acetone cyanohydrin. Linamarin + H2O <=> Acetone cyanohydrin + beta-D-Glucose (R10040, EC 3.2.1.21). Catalysed by beta-glucosidase: XH9_06340.
